Organism: Mus musculus (translated from human by orthology)
Evidence: text mining, prediction, high-throughput screens or automatic expansion of pathway diagrams; not curated as such by hand

Text-mined or predicted regulation:
1. Transcription factors without a cited paper, each regulates transcription of [this gene product]: E2f4, Ets1 [PAZAR, DoRothEA confidence D]; Maff, Mafk [ENCODE-proximal]; Stat1 [JASPAR, PAZAR, DoRothEA confidence C]

Target: Srek1ip1
Identifier: Q4V9W2
Protein name: Protein SREK1IP1